A KEGG organism pathway
Organism: Mycolicibacterium gilvum PYR-GCK (Prokaryotes > Bacteria > Actinomycetota > Mycolicibacterium)
Projected from a reference pathway through KEGG orthologs, so not all of it need apply to this organism.

[Reaction sequence 1]
1. 5-Phospho-alpha-D-ribose 1-diphosphate + L-Glutamine => 5-Phosphoribosylamine. 5-Phosphoribosylamine + Diphosphate + L-Glutamate <=> L-Glutamine + 5-Phospho-alpha-D-ribose 1-diphosphate + H2O (R01072, EC 2.4.2.14). Catalysed by amidophosphoribosyltransferase: Mflv_1634.
2. 5-Phosphoribosylamine => 5'-Phosphoribosylglycinamide. ATP + 5-Phosphoribosylamine + Glycine <=> ADP + Orthophosphate + 5'-Phosphoribosylglycinamide (R04144, EC 6.3.4.13). Catalysed by phosphoribosylamine---glycine ligase: Mflv_1608.
3. 5'-Phosphoribosylglycinamide => 5'-Phosphoribosyl-N-formylglycinamide. 10-Formyltetrahydrofolate + 5'-Phosphoribosylglycinamide <=> Tetrahydrofolate + 5'-Phosphoribosyl-N-formylglycinamide (R04325, EC 2.1.2.2). Catalysed by phosphoribosylglycinamide formyltransferase 1: Mflv_1874. Alternatively: Formate + ATP + 5'-Phosphoribosylglycinamide <=> ADP + Orthophosphate + 5'-Phosphoribosyl-N-formylglycinamide (R06974, EC 6.3.1.21). Catalysed by phosphoribosylglycinamide formyltransferase 2: Mflv_0222, Mflv_2039.
4. 5'-Phosphoribosyl-N-formylglycinamide => 2-(Formamido)-N1-(5'-phosphoribosyl)acetamidine. ATP + 5'-Phosphoribosyl-N-formylglycinamide + L-Glutamine + H2O <=> ADP + Orthophosphate + 2-(Formamido)-N1-(5'-phosphoribosyl)acetamidine + L-Glutamate (R04463, EC 6.3.5.3). Catalysed by phosphoribosylformylglycinamidine synthase subunit PurS: Mflv_1624; phosphoribosylformylglycinamidine synthase subunit PurQ / glutaminase: Mflv_1625; phosphoribosylformylglycinamidine synthase subunit PurL: Mflv_1630.
5. 2-(Formamido)-N1-(5'-phosphoribosyl)acetamidine => Aminoimidazole ribotide. ATP + 2-(Formamido)-N1-(5'-phosphoribosyl)acetamidine <=> ADP + Orthophosphate + Aminoimidazole ribotide (R04208, EC 6.3.3.1). Catalysed by phosphoribosylformylglycinamidine cyclo-ligase: Mflv_1636.
6. Aminoimidazole ribotide => 5-Carboxyamino-1-(5-phospho-D-ribosyl)imidazole. ATP + Aminoimidazole ribotide + HCO3- <=> ADP + Orthophosphate + 5-Carboxyamino-1-(5-phospho-D-ribosyl)imidazole (R07404, EC 6.3.4.18). Catalysed by 5-(carboxyamino)imidazole ribonucleotide synthase: Mflv_4747.
7. 5-Carboxyamino-1-(5-phospho-D-ribosyl)imidazole <=> 1-(5-Phospho-D-ribosyl)-5-amino-4-imidazolecarboxylate (R07405, EC 5.4.99.18). Catalysed by 5-(carboxyamino)imidazole ribonucleotide mutase: Mflv_4746.
8. 1-(5-Phospho-D-ribosyl)-5-amino-4-imidazolecarboxylate <=> 1-(5'-Phosphoribosyl)-5-amino-4-(N-succinocarboxamide)-imidazole. ATP + 1-(5-Phospho-D-ribosyl)-5-amino-4-imidazolecarboxylate + L-Aspartate <=> ADP + Orthophosphate + 1-(5'-Phosphoribosyl)-5-amino-4-(N-succinocarboxamide)-imidazole (R04591, EC 6.3.2.6). Catalysed by phosphoribosylaminoimidazole-succinocarboxamide synthase: Mflv_1616.
9. 1-(5'-Phosphoribosyl)-5-amino-4-(N-succinocarboxamide)-imidazole <=> 1-(5'-Phosphoribosyl)-5-amino-4-imidazolecarboxamide. 1-(5'-Phosphoribosyl)-5-amino-4-(N-succinocarboxamide)-imidazole <=> Fumarate + 1-(5'-Phosphoribosyl)-5-amino-4-imidazolecarboxamide (R04559, EC 4.3.2.2). Catalysed by adenylosuccinate lyase: Mflv_1613.
10. 1-(5'-Phosphoribosyl)-5-amino-4-imidazolecarboxamide => 1-(5'-Phosphoribosyl)-5-formamido-4-imidazolecarboxamide. 10-Formyltetrahydrofolate + 1-(5'-Phosphoribosyl)-5-amino-4-imidazolecarboxamide <=> Tetrahydrofolate + 1-(5'-Phosphoribosyl)-5-formamido-4-imidazolecarboxamide (R04560, EC 2.1.2.3). Catalysed by phosphoribosylaminoimidazolecarboxamide formyltransferase / IMP cyclohydrolase: Mflv_1875.
11. 1-(5'-Phosphoribosyl)-5-formamido-4-imidazolecarboxamide <=> IMP. IMP + H2O <=> 1-(5'-Phosphoribosyl)-5-formamido-4-imidazolecarboxamide (R01127, EC 3.5.4.10). Catalysed by phosphoribosylaminoimidazolecarboxamide formyltransferase / IMP cyclohydrolase: Mflv_1875.

[Reaction sequence 2 (genes listed for only part of it)]
1. AMP => IMP. Reaction R00181. No gene is listed for this step.
2. IMP => Inosine. IMP + H2O <=> Inosine + Orthophosphate (R01126, EC 3.1.3.5). Catalysed by 5'/3'-nucleotidase: Mflv_0948.
3. From the substrate of step 1: AMP => Adenosine. AMP + H2O <=> Adenosine + Orthophosphate (R00183, EC 3.1.3.5). Catalysed by 5'/3'-nucleotidase: Mflv_0948.
4. Adenosine => Inosine. Adenosine + H2O <=> Inosine + Ammonia (R01560, EC 3.5.4.4). Catalysed by adenosine deaminase: Mflv_4841; purine-nucleoside/S-methyl-5'-thioadenosine phosphorylase / adenosine deaminase: Mflv_2992.
5. Inosine <=> Hypoxanthine. Inosine + Orthophosphate <=> Hypoxanthine + alpha-D-Ribose 1-phosphate (R01863, EC 2.4.2.1). Catalysed by purine-nucleoside phosphorylase: Mflv_4828; purine-nucleoside/S-methyl-5'-thioadenosine phosphorylase / adenosine deaminase: Mflv_2992.
6. Hypoxanthine => Xanthine. Hypoxanthine + NAD+ + H2O <=> Xanthine + NADH + H+ (R01768, EC 1.17.1.4). Catalysed by xanthine dehydrogenase YagR molybdenum-binding subunit: Mflv_0284; xanthine dehydrogenase YagS FAD-binding subunit: Mflv_0283; xanthine dehydrogenase YagT iron-sulfur-binding subunit: Mflv_0282.
7. Xanthine => Urate. Xanthine + NAD+ + H2O <=> Urate + NADH + H+ (R02103, EC 1.17.1.4). Catalysed by xanthine dehydrogenase YagR molybdenum-binding subunit: Mflv_0284; xanthine dehydrogenase YagS FAD-binding subunit: Mflv_0283; xanthine dehydrogenase YagT iron-sulfur-binding subunit: Mflv_0282.

[Reaction sequence 3]
1. IMP => Xanthosine 5'-phosphate. IMP + NAD+ + H2O <=> Xanthosine 5'-phosphate + NADH + H+ (R01130, EC 1.1.1.205). Catalysed by IMP dehydrogenase: Mflv_4908, Mflv_4909.
2. Xanthosine 5'-phosphate => GMP. ATP + Xanthosine 5'-phosphate + Ammonia <=> AMP + Diphosphate + GMP (R01230, EC 6.3.5.2). Catalysed by GMP synthase (glutamine-hydrolysing): Mflv_3263, Mflv_4903. Alternatively: ATP + Xanthosine 5'-phosphate + L-Glutamine + H2O <=> AMP + Diphosphate + GMP + L-Glutamate (R01231, EC 6.3.5.2). Catalysed by GMP synthase (glutamine-hydrolysing): Mflv_3263, Mflv_4903.
3. GMP <=> GDP. ATP + GMP <=> ADP + GDP (R00332, EC 2.7.4.8). Catalysed by guanylate kinase: Mflv_3740.
4. GDP <=> GTP. ATP + GDP <=> ADP + GTP (R00330, EC 2.7.4.6). Catalysed by nucleoside-diphosphate kinase: Mflv_2633.

[Reaction sequence 4]
1. IMP => N6-(1,2-Dicarboxyethyl)-AMP. GTP + IMP + L-Aspartate <=> GDP + Orthophosphate + N6-(1,2-Dicarboxyethyl)-AMP (R01135, EC 6.3.4.4). Catalysed by adenylosuccinate synthase: Mflv_0228.
2. N6-(1,2-Dicarboxyethyl)-AMP => AMP. N6-(1,2-Dicarboxyethyl)-AMP <=> Fumarate + AMP (R01083, EC 4.3.2.2). Catalysed by adenylosuccinate lyase: Mflv_1613.
3. AMP <=> ADP. ATP + AMP <=> 2 ADP (R00127, EC 2.7.4.3). Catalysed by adenylate kinase: Mflv_5021.
4. ADP <=> ATP. ATP + NDP <=> ADP + Nucleoside triphosphate (R00331, EC 2.7.4.6). Catalysed by nucleoside-diphosphate kinase: Mflv_2633.

[Reaction sequence 5]
1. ADP => dADP. dADP + Thioredoxin disulfide + H2O <=> Thioredoxin + ADP (R02017, EC 1.17.4.1). Catalysed by ribonucleoside-diphosphate reductase alpha chain: Mflv_4305; ribonucleoside-diphosphate reductase beta chain: Mflv_3061, Mflv_4286.
2. dADP <=> dATP. ATP + dADP <=> ADP + dATP (R01137, EC 2.7.4.6). Catalysed by nucleoside-diphosphate kinase: Mflv_2633.
3. New starting compound: GDP => dGDP. dGDP + Thioredoxin disulfide + H2O <=> GDP + Thioredoxin (R02019, EC 1.17.4.1). Catalysed by ribonucleoside-diphosphate reductase alpha chain: Mflv_4305; ribonucleoside-diphosphate reductase beta chain: Mflv_3061, Mflv_4286.
4. dGDP <=> dGTP. ATP + dGDP <=> ADP + dGTP (R01857, EC 2.7.4.6). Catalysed by nucleoside-diphosphate kinase: Mflv_2633.
5. New starting compound: CDP => dCDP. dCDP + Thioredoxin disulfide + H2O <=> Thioredoxin + CDP (R02024, EC 1.17.4.1). Catalysed by ribonucleoside-diphosphate reductase alpha chain: Mflv_4305; ribonucleoside-diphosphate reductase beta chain: Mflv_3061, Mflv_4286.
6. dCDP => dCTP. ATP + dCDP <=> ADP + dCTP (R02326, EC 2.7.4.6). Catalysed by nucleoside-diphosphate kinase: Mflv_2633.
7. New starting compound: UDP => dUDP. dUDP + Thioredoxin disulfide + H2O <=> Thioredoxin + UDP (R02018, EC 1.17.4.1). Catalysed by ribonucleoside-diphosphate reductase alpha chain: Mflv_4305; ribonucleoside-diphosphate reductase beta chain: Mflv_3061, Mflv_4286.
8. dUDP => dUTP. ATP + dUDP <=> ADP + dUTP (R02331, EC 2.7.4.6). Catalysed by nucleoside-diphosphate kinase: Mflv_2633.

[Reaction sequence 6 (genes listed for only part of it)]
1. GMP => Guanosine. GMP + H2O <=> Guanosine + Orthophosphate (R01227, EC 3.1.3.5). Catalysed by 5'/3'-nucleotidase: Mflv_0948.
2. Guanosine <=> Guanine. Guanosine + Orthophosphate <=> Guanine + alpha-D-Ribose 1-phosphate (R02147, EC 2.4.2.1). Catalysed by purine-nucleoside phosphorylase: Mflv_4828; purine-nucleoside/S-methyl-5'-thioadenosine phosphorylase / adenosine deaminase: Mflv_2992.
3. Guanine => Xanthine. Reaction R01676. No gene is listed for this step.
4. Xanthine => Urate. Reaction R02103 (Mflv_0284, Mflv_0283, Mflv_0282), as in step 7 of reaction sequence 2.

[Further reactions]
* 5-Hydroxy-2-oxo-4-ureido-2,5-dihydro-1H-imidazole-5-carboxylate => (S)-Allantoin. 5-Hydroxy-2-oxo-4-ureido-2,5-dihydro-1H-imidazole-5-carboxylate <=> (S)-Allantoin + CO2 (R06604, EC 4.1.1.97). Catalysed by 2-oxo-4-hydroxy-4-carboxy-5-ureidoimidazoline decarboxylase: Mflv_1407.
* (S)-Allantoin <=> Allantoate. (S)-Allantoin + H2O <=> Allantoate (R02425, EC 3.5.2.5). Catalysed by allantoinase: Mflv_3169.
* D-Ribose 5-phosphate => 5-Phospho-alpha-D-ribose 1-diphosphate. ATP + D-Ribose 5-phosphate <=> AMP + 5-Phospho-alpha-D-ribose 1-diphosphate (R01049, EC 2.7.6.1). Catalysed by ribose-phosphate pyrophosphokinase: Mflv_1943.
* 1-(5'-Phosphoribosyl)-5-amino-4-imidazolecarboxamide <=> 5-Amino-4-imidazolecarboxyamide. 1-(5'-Phosphoribosyl)-5-amino-4-imidazolecarboxamide + Diphosphate <=> 5-Amino-4-imidazolecarboxyamide + 5-Phospho-alpha-D-ribose 1-diphosphate (R04378, EC 2.4.2.7). Catalysed by adenine phosphoribosyltransferase: Mflv_3813.
* Hypoxanthine => IMP. IMP + Diphosphate <=> Hypoxanthine + 5-Phospho-alpha-D-ribose 1-diphosphate (R01132, EC 2.4.2.8). Catalysed by hypoxanthine phosphoribosyltransferase: Mflv_1412.
* Adenine <=> Deoxyadenosine. Deoxyadenosine + Orthophosphate <=> Adenine + 2-Deoxy-D-ribose 1-phosphate (R02557, EC 2.4.2.1). Catalysed by purine-nucleoside phosphorylase: Mflv_4828.
* dAMP <=> dADP. ATP + dAMP <=> ADP + dADP (R01547, EC 2.7.4.3). Catalysed by adenylate kinase: Mflv_5021.
* dAMP <=> Deoxyadenosine. dAMP + H2O <=> Deoxyadenosine + Orthophosphate (R02088, EC 3.1.3.5). Catalysed by 5'/3'-nucleotidase: Mflv_0948.
* Deoxyadenosine => Deoxyinosine. Deoxyadenosine + H2O <=> Deoxyinosine + Ammonia (R02556, EC 3.5.4.4). Catalysed by adenosine deaminase: Mflv_4841.
* Deoxyinosine <=> Hypoxanthine. Deoxyinosine + Orthophosphate <=> Hypoxanthine + 2-Deoxy-D-ribose 1-phosphate (R02748, EC 2.4.2.1). Catalysed by purine-nucleoside phosphorylase: Mflv_4828.
* AMP <=> Adenine. AMP + Diphosphate <=> Adenine + 5-Phospho-alpha-D-ribose 1-diphosphate (R00190, EC 2.4.2.7). Catalysed by adenine phosphoribosyltransferase: Mflv_3813.
* Inosine => Hypoxanthine. Inosine + H2O <=> Hypoxanthine + D-Ribose (R01770, EC 3.2.2.1). Catalysed by purine nucleosidase: Mflv_4897.
* Adenosine <=> AMP. ATP + Adenosine <=> ADP + AMP (R00185, EC 2.7.1.20). Catalysed by adenosine kinase: Mflv_2947.
* Adenosine => Adenine. Adenosine + H2O <=> Adenine + D-Ribose (R01245, EC 3.2.2.1). Catalysed by purine nucleosidase: Mflv_4897.
* Adenosine <=> Adenine. Adenosine + Orthophosphate <=> Adenine + alpha-D-Ribose 1-phosphate (R01561, EC 2.4.2.1). Catalysed by purine-nucleoside phosphorylase: Mflv_4828; purine-nucleoside/S-methyl-5'-thioadenosine phosphorylase / adenosine deaminase: Mflv_2992.
* Xanthine => Xanthosine 5'-phosphate. Xanthosine 5'-phosphate + Diphosphate <=> Xanthine + 5-Phospho-alpha-D-ribose 1-diphosphate (R02142, EC 2.4.2.8). Catalysed by hypoxanthine phosphoribosyltransferase: Mflv_1412.
* Xanthosine 5'-phosphate => Xanthosine. Xanthosine 5'-phosphate + H2O <=> Xanthosine + Orthophosphate (R02719, EC 3.1.3.5). Catalysed by 5'/3'-nucleotidase: Mflv_0948.
* Xanthosine => Xanthine. Xanthosine + H2O <=> Xanthine + D-Ribose (R02143, EC 3.2.2.1). Catalysed by purine nucleosidase: Mflv_4897.
* Xanthosine <=> Xanthine. Xanthosine + Orthophosphate <=> Xanthine + alpha-D-Ribose 1-phosphate (R02297, EC 2.4.2.1). Catalysed by purine-nucleoside phosphorylase: Mflv_4828.
* (S)-Allantoin <=> (R)(-)-Allantoin (R03925, EC 5.1.99.3). Catalysed by allantoin racemase: Mflv_3171.
* (S)-Ureidoglycine => (S)-Ureidoglycolate. (S)-Ureidoglycine + H2O <=> (S)-Ureidoglycolate + Ammonia (R05554, EC 3.5.3.26). Catalysed by (S)-ureidoglycine aminohydrolase: Mflv_3172.
* Urea => HCO3- + Ammonia. Urea + 2 H2O <=> HCO3- + 2 Ammonia (R13420, EC 3.5.1.5). Catalysed by urease subunit alpha: Mflv_1685, Mflv_3352; urease subunit beta: Mflv_3353; urease subunit gamma: Mflv_3354; urease subunit gamma/beta: Mflv_1686.
* ADP => P1,P4-Bis(5'-adenosyl)tetraphosphate. ADP + ATP <=> Orthophosphate + P1,P4-Bis(5'-adenosyl)tetraphosphate (R00126, EC 2.7.7.53). Catalysed by ATP adenylyltransferase: Mflv_3837.
* ATP => AMP. ATP + H2O <=> AMP + Diphosphate (R00087, EC 3.6.1.9). Catalysed by nucleoside triphosphate diphosphatase: Mflv_1949.
* ATP => 3',5'-Cyclic AMP. ATP <=> 3',5'-Cyclic AMP + Diphosphate (R00089, EC 4.6.1.1). Catalysed by adenylate cyclase: Mflv_1395, Mflv_2091, Mflv_2243, Mflv_2382, Mflv_3576, Mflv_5323, Mflv_5374.
* GMP => IMP. IMP + Ammonia + NADP+ <=> GMP + NADPH + H+ (R01134, EC 1.7.1.7). Catalysed by GMP reductase: Mflv_3360.
* Guanosine => Guanine. Guanosine + H2O <=> Guanine + D-Ribose (R01677, EC 3.2.2.1). Catalysed by purine nucleosidase: Mflv_4897.
* Guanine => GMP. GMP + Diphosphate <=> Guanine + 5-Phospho-alpha-D-ribose 1-diphosphate (R01229, EC 2.4.2.8). Catalysed by hypoxanthine phosphoribosyltransferase: Mflv_1412.
* dGTP => dGMP. dGTP + H2O <=> dGMP + Diphosphate (R01855, EC 3.6.1.-). Catalysed by XTP/dITP diphosphohydrolase: Mflv_2359.
* dGMP <=> Deoxyguanosine. dGMP + H2O <=> Deoxyguanosine + Orthophosphate (R01968, EC 3.1.3.5). Catalysed by 5'/3'-nucleotidase: Mflv_0948.
* dGMP <=> dGDP. ATP + dGMP <=> ADP + dGDP (R02090, EC 2.7.4.8). Catalysed by guanylate kinase: Mflv_3740.
* N6-Succino-2-amino-2'-deoxyadenylate => dZMP. N6-Succino-2-amino-2'-deoxyadenylate <=> dZMP + Fumarate (R12851, EC 4.3.2.2). Catalysed by adenylosuccinate lyase: Mflv_1613.
* dZMP => dZDP. dZMP + ATP <=> dZDP + ADP (R12852, EC 2.7.4.8). Catalysed by guanylate kinase: Mflv_3740.
* dZDP => dZTP. dZDP + ATP <=> dZTP + ADP (R12853, EC 2.7.4.6). Catalysed by nucleoside-diphosphate kinase: Mflv_2633.
* Deoxyguanosine <=> Guanine. Deoxyguanosine + Orthophosphate <=> Guanine + 2-Deoxy-D-ribose 1-phosphate (R01969, EC 2.4.2.1). Catalysed by purine-nucleoside phosphorylase: Mflv_4828.
* dGTP => Deoxyguanosine. dGTP + H2O <=> Deoxyguanosine + Triphosphate (R01856, EC 3.1.5.1). Catalysed by dGTPase: Mflv_2721.
* GTP => GMP. GTP + H2O <=> GMP + Diphosphate (R00426, EC 3.6.1.9). Catalysed by nucleoside triphosphate diphosphatase: Mflv_1949.
* GTP => Guanosine 3'-diphosphate 5'-triphosphate. ATP + GTP <=> AMP + Guanosine 3'-diphosphate 5'-triphosphate (R00429, EC 2.7.6.5). Catalysed by GTP diphosphokinase / guanosine-3',5'-bis(diphosphate) 3'-diphosphatase: Mflv_3812.
* Guanosine 3'-diphosphate 5'-triphosphate <=> Guanosine 3',5'-bis(diphosphate). Guanosine 3'-diphosphate 5'-triphosphate + H2O <=> Guanosine 3',5'-bis(diphosphate) + Orthophosphate (R03409, EC 3.6.1.11, 3.6.1.40). Catalysed by exopolyphosphatase / guanosine-5'-triphosphate,3'-diphosphate pyrophosphatase: Mflv_0079, Mflv_1957.
* Guanosine 3',5'-bis(diphosphate) <=> GDP. Guanosine 3',5'-bis(diphosphate) + H2O <=> GDP + Diphosphate (R00336, EC 3.1.7.2). Catalysed by GTP diphosphokinase / guanosine-3',5'-bis(diphosphate) 3'-diphosphatase: Mflv_3812.
* GTP => 3',5'-Cyclic GMP. GTP <=> 3',5'-Cyclic GMP + Diphosphate (R00434, EC 4.6.1.1). Catalysed by adenylate cyclase: Mflv_1395, Mflv_2091, Mflv_2243, Mflv_2382, Mflv_3576, Mflv_5323, Mflv_5374.
* IDP <=> ITP. ATP + IDP <=> ADP + ITP (R00722, EC 2.7.4.6). Catalysed by nucleoside-diphosphate kinase: Mflv_2633.
* ITP => IMP. ITP + H2O <=> IMP + Diphosphate (R00720, EC 3.6.1.66). Catalysed by XTP/dITP diphosphohydrolase: Mflv_2359; nucleoside triphosphate diphosphatase: Mflv_1949.
* alpha-D-Ribose 1-phosphate <=> D-Ribose 5-phosphate (R01057, EC 5.4.2.2). Catalysed by phosphoglucomutase: Mflv_4406.
* XTP => Xanthosine 5'-phosphate. XTP + H2O <=> Xanthosine 5'-phosphate + Diphosphate (R02720, EC 3.6.1.66). Catalysed by XTP/dITP diphosphohydrolase: Mflv_2359.
* dIDP <=> dITP. ATP + dIDP <=> ADP + dITP (R03530, EC 2.7.4.6). Catalysed by nucleoside-diphosphate kinase: Mflv_2633.
* dITP => 2'-Deoxyinosine 5'-phosphate. dITP + H2O <=> 2'-Deoxyinosine 5'-phosphate + Diphosphate (R03531, EC 3.6.1.66). Catalysed by XTP/dITP diphosphohydrolase: Mflv_2359.
* 3'-AMP => Adenosine. 3'-AMP + H2O <=> Adenosine + Orthophosphate (R01562, EC 3.1.3.6). Catalysed by 5'/3'-nucleotidase: Mflv_0948.
* Guanosine 3'-phosphate => Guanosine. Guanosine 3'-phosphate + H2O <=> Guanosine + Orthophosphate (R02148, EC 3.1.3.6). Catalysed by 5'/3'-nucleotidase: Mflv_0948.
* Sulfate => Adenylyl sulfate. ATP + Sulfate <=> Diphosphate + Adenylyl sulfate (R00529, EC 2.7.7.4). Catalysed by bifunctional enzyme CysN/CysC: Mflv_2272; sulfate adenylyltransferase subunit 2: Mflv_2271.
* Adenylyl sulfate => 3'-Phosphoadenylyl sulfate. ATP + Adenylyl sulfate <=> ADP + 3'-Phosphoadenylyl sulfate (R00509, EC 2.7.1.25). Catalysed by bifunctional enzyme CysN/CysC: Mflv_2272.
* Adenylyl sulfate => P1,P4-Bis(5'-adenosyl)tetraphosphate. Adenylyl sulfate + ATP <=> Sulfate + P1,P4-Bis(5'-adenosyl)tetraphosphate (R01618, EC 2.7.7.53). Catalysed by ATP adenylyltransferase: Mflv_3837.

The pathway described above: Purine metabolism - Mycolicibacterium gilvum PYR-GCK
KEGG pathway mgi00230
Class: Metabolism > Nucleotide metabolism

[Modules complete in this genome]
* De novo purine biosynthesis, PRPP + glutamine => IMP (M00048)
* Adenine ribonucleotide biosynthesis, IMP => ADP,ATP (M00049)
* Guanine ribonucleotide biosynthesis, IMP => GDP,GTP (M00050)
* Deoxyribonucleotide biosynthesis, ADP/GDP/CDP/UDP => dATP/dGTP/dCTP/dUTP (M00053)
* PRPP biosynthesis, ribose-5P => PRPP (M00005)
* Adenine ribonucleotide degradation, AMP => Urate (M00958)
